S-adenosylmethioninamine biosynthesis in Saccharothrix syringae

Class: Amine and polyamine biosynthesis. Proteins placed by automatic annotation (unreviewed entries).

Sub-pathway: S-adenosylmethioninamine from S-adenosyl-L-methionine
Step 1 of 1: adenosylmethionine decarboxylase (EC 4.1.1.50). Genes: speD (EKG83_38125, A0A5Q0H8A7)
  S-adenosyl-L-methionine + H(+) = S-adenosyl 3-(methylsulfanyl)propylamine + CO2 [RHEA:15981]
